Polyketide sugar unit biosynthesis - Thalassovita gelatinovora
KEGG pathway tgl00523
Organism: Thalassovita gelatinovora (Prokaryotes > Bacteria > Alphaproteobacteria > Thalassovita)
Genes are placed on KEGG's reference pathway by orthology. The organism may not use every step.
Class: Metabolism > Metabolism of terpenoids and polyketides

## dTDP-L-Rha biosynthesis, Glc-1P => dTDP-L-Rha (module M00793, complete in this genome)
Step 1: D-Glucose 1-phosphate => dTDP-glucose. dTTP + D-Glucose 1-phosphate <=> Diphosphate + dTDP-glucose (R02328, EC 2.7.7.24). Catalysed by glucose-1-phosphate thymidylyltransferase: rfbA (HFZ77_19100).
Step 2: dTDP-glucose => dTDP-4-oxo-6-deoxy-D-glucose. dTDP-glucose <=> dTDP-4-oxo-6-deoxy-D-glucose + H2O (R06513, EC 4.2.1.46). Catalysed by dTDP-glucose 4,6-dehydratase: rfbB (HFZ77_19110).
Step 3: dTDP-4-oxo-6-deoxy-D-glucose <=> dTDP-4-dehydro-beta-L-rhamnose (R06514, EC 5.1.3.13). Catalysed by dTDP-4-dehydrorhamnose 3,5-epimerase: rfbC (HFZ77_19115).
Step 4: dTDP-4-dehydro-beta-L-rhamnose => dTDP-L-rhamnose. dTDP-L-rhamnose + NADP+ <=> dTDP-4-dehydro-beta-L-rhamnose + NADPH + H+ (R02777, EC 1.1.1.133). Catalysed by dTDP-4-dehydrorhamnose reductase: rfbD (HFZ77_19105).

## Compounds on the reference map, across all species
D-Glucose 1-phosphate; dTDP-4-dehydro-beta-L-rhamnose; dTDP-glucose; dTDP-6-deoxy-beta-L-talose; dTDP-L-rhamnose; dTDP-4-amino-4,6-dideoxy-D-glucose; dTDP-D-glucuronate; dTDP-3,4-dioxo-2,6-dideoxy-D-glucose; dTDP-D-fucose; dTDP-4-dimethylamino-4,6-dideoxy-5-C-methyl-D-allose; dTDP-4-oxo-5-C-methyl-L-rhamnose; dTDP-4-amino-4,6-dideoxy-5-C-methyl-D-allose; dTDP-4-oxo-6-deoxy-D-glucose; dTDP-3-oxo-6-deoxy-D-glucose; dTDP-3-oxo-4,6-dideoxy-D-glucose; dTDP-3-amino-3,4,6-trideoxy-D-glucose; dTDP-D-desosamine; dTDP-6-deoxy-D-allose; dTDP-3-methyl-4-oxo-2,6-dideoxy-L-allose; dTDP-L-mycarose; Maltol; dTDP-L-megosamine; dTDP-L-olivose; dTDP-L-oleandrose; dTDP-4-oxo-2,6-dideoxy-D-glucose; dTDP-3-amino-3,6-dideoxy-D-glucose; dTDP-4-oxo-6-deoxy-D-allose; dTDP-4-oxo-2,6-dideoxy-L-mannose; dTDP-4-oxo-2,6-dideoxy-D-allose; dTDP-D-mycaminose; dTDP-3-amino-2,3,6-trideoxy-4-keto-D-glucose; dTDP-5-dimethyl-L-lyxose; dTDP-3-oxo-2,6-dideoxy-D-glucose; dTDP-2,6-dideoxy-D-kanosamine; dTDP-D-angolosamine; dTDP-4-oxo-2,3,6-trideoxy-D-glucose; dTDP-4-amino-2,3,4,6-tetradeoxy-D-glucose; dTDP-D-forosamine; dTDP-3-methyl-4-oxo-2,6-dideoxy-D-glucose; dTDP-3-amino-3,6-dideoxy-alpha-D-galactopyranose; dTDP-3-dimethylamino-3,6-dideoxy-alpha-D-galactopyranose; dTDP-3-dehydro-6-deoxy-alpha-D-galactopyranose; dTDP-3-acetamido-3,6-dideoxy-alpha-D-galactopyranose; dTDP-alpha-D-fucofuranose; dTDP-3-O-methyl-4-oxo-2,6-dideoxy-L-mannose; dTDP-3-N,N-dimethylamino-2,3,6-trideoxy-4-keto-D-glucose; dTDP-3-N,N-dimethylamino-4-oxo-2,3,6-trideoxy-L-allose; dTDP-4-hydroxyamino-4,6-dideoxy-alpha-D-glucose; dTDP-4-deoxy-4-thio-alpha-D-digitoxose; dTDP-3-O-methyl-beta-L-rhamnose; dTDP-4-oxo-alpha-D-xylose; dTDP-4-oxo-2-deoxy-alpha-D-pentos-2-ene; dTDP-4-oxo-2-deoxy-beta-L-xylose; dTDP-4-amino-2,4-dideoxy-beta-L-xylose; dTDP-4-methylamino-2,4-dideoxy-beta-L-xylose; dTDP-4-ethylamino-3-O-methyl-2,4-dideoxy-L-threo-pentopyranose; dTDP-3-methyl-4-oxo-alpha-D-ribopyranose; dTDP-madurosamine

## Modules complete in this genome
* dTDP-L-Rha biosynthesis, Glc-1P => dTDP-L-Rha (M00793)

## Related pathways
* Novobiocin biosynthesis; Amino sugar and nucleotide sugar metabolism; Streptomycin biosynthesis
